Organism: Calotropis gigantea
Source: CgiganteaCyc enzyme list, placed on PMN pathways by enzyme name (computationally predicted pathway/genome database)

Steps:
1. L-glutamate + ATP => γ-L-glutamyl 5-phosphate + ADP (EC 2.7.2.11)
   enzyme: glutamate 5-kinase, encoded by CAL_G000355, CAL_G002320, CAL_G014421, CAL_G019400
2. γ-L-glutamyl 5-phosphate + NADPH + H+ => L-glutamate 5-semialdehyde + phosphate + NADP+ (EC 1.2.1.41)
   enzyme: glutamate-5-semialdehyde dehydrogenase, encoded by CAL_G000355, CAL_G002320, CAL_G014421, CAL_G019400
3. L-ornithine + 2-oxoglutarate => L-glutamate + L-glutamate 5-semialdehyde (EC 2.6.1.13)
   enzyme: ornithine aminotransferase, encoded by CAL_G012640
4. L-glutamate 5-semialdehyde <=> H+ + H2O + (S)-1-pyrroline-5-carboxylate (spontaneous)
   follows step 2
5. (S)-1-pyrroline-5-carboxylate + NAD(P)H + 2 H+ => L-proline + NAD(P)+ (EC 1.5.1.2)
   enzyme: pyrroline-5-carboxylate reductase, encoded by CAL_G000452

Genes (6): CAL_G000355, CAL_G002320, CAL_G014421, CAL_G019400, CAL_G012640, CAL_G000452

Pathway name: L-proline biosynthesis III

Identifier: PWY-3341
Pathway class: L-proline Biosynthesis
Evidence in the reference record: experimental
References: PMID 8022935, 1384052, 9576796, 8103048, 15032841, 12602867, 14742440

Summary (from the reference record of this pathway):
In addition to be a major constituent of proteins, proline also acts as an osmotic protectant in bacteria, plants and animals that are under osmotic stress. In Arabidopsis, proline can account for up to 20% of the free amino acid pool after salt stress[PMID 8022935]. There are two alternative routes in proline biosynthesis in higher plants: the ornithine and the glutamate pathways. It is also known that, as in plants, both ornithine and glutamate are precursors of proline biosynthesis in microorganisms and mammals. The plant glutamate pathway differs from that in bacteria and human. In bacteria and human, the conversion of glutamate to glutamate-5-semialdehyde (GSA) is catalyzed by two enzymes via two consecutive reactions, whereas, in higher plants the conversion is catalyzed by a bi-functional enzyme in a single reaction[PMID 1384052]. Many research activities have been devoted to understand the relative contributions of the two alternative pathways to the increased proline accumulations under stress. Measurement of free proline content and gene expression and enzyme activity levels from salt-stress treated plants[PMID 9576796] showed that in young Arabidopsis plants, both the ornithine and the glutamate pathways contribute to the increase of proline level during osmotic stress, whereas, in adult plants, only the glutamate pathway plays an important role in proline accumulation. The decreased ornithine aminotransferase (OAT) and increased pyrroline-5-carboxylate synthetase (P5CS) transcripts level in salt-stressed month bean plants suggested that the glutamate pathway is the major contributor in proline accumulation upon osmotic stress[PMID 8103048]. The same study also found that the glutamate pathway is upregulated under nitrogen limitation, whereas, the ornithine pathway is prominent under high nitrogen input. Studies of transcripts level of P5CS and OAT and their correlations with the free proline content in Medicago, however, suggested that both the ornithine and the glutamate pathways contribute to the osmotic stress-induced proline accumulation[PMID 15032841]. Abscisic acid (ABA) and salt stress stimulate proline biosynthesis in plants[PMID 12602867]. On the other hand, phospholipase D (PLD) was shown a negative regulator of proline biosynthesis in Arabidopsis thaliana[PMID 14742440]. The first reaction catalyzed by P5CS is the rate-limiting step. P5CS is primarily regulated at the transcriptional level[PMID 9351242].
